Carbohydrate-active enzymes of one genome, by CAZy family (locus or protein name [GenBank protein]).
Glycoside Hydrolases (GH) in 14 proteins; GlycosylTransferases (GT) in 24 proteins; Carbohydrate Esterases (CE) in 1 proteins; Carbohydrate-Binding Modules (CBM) in 2 proteins

GH1 (1): A7sIIA15_04740 [ASY20167.1]
GH2 (1): A7sIIA15_06360 [ASY20663.1]
GH5 (1): A7sIIA15_04770 [ASY20173.1]
GH13 (4): A7sIIA15_05400 [ASY20278.1]; A7sIIA15_01740 [ASY19622.1]; A7sIIA15_06250 [ASY20433.1]; A7sIIA15_05265 [ASY20257.1]
GH18 (1): A7sIIA15_01460 [ASY19573.1]
GH25 (1): A7sIIA15_02160 [ASY19697.1]
GH36 (1): A7sIIA15_02145 [ASY20604.1]
GH188 (1): A7sIIA15_00835 [ASY19460.1]
GHnc (1): A7sIIA15_06010 [ASY20393.1]
GT2 (8): A7sIIA15_06515 [ASY20482.1]; A7sIIA15_06615 [ASY20497.1]; A7sIIA15_04350 [ASY20097.1]; A7sIIA15_05530 [ASY20302.1]; A7sIIA15_02430 [ASY19747.1]; A7sIIA15_06530 [ASY20484.1]; A7sIIA15_05670 [ASY20329.1]; A7sIIA15_06690 [ASY20511.1]
GT4 (9): A7sIIA15_04440 [ASY20115.1]; A7sIIA15_02265 [ASY19716.1]; A7sIIA15_03285 [ASY19902.1]; A7sIIA15_06720 [ASY20517.1]; A7sIIA15_06405 [ASY20462.1]; A7sIIA15_06610 [ASY20496.1]; A7sIIA15_06630 [ASY20500.1]; A7sIIA15_02270 [ASY19717.1]; A7sIIA15_02940 [ASY19845.1]
GT28 (1): A7sIIA15_04235 [ASY20075.1]
GT39 (1): A7sIIA15_06165 [ASY20420.1]
GT51 (1): A7sIIA15_06910 [ASY20552.1]
GT119 (2): A7sIIA15_04240 [ASY20076.1]; A7sIIA15_05140 [ASY20236.1]
GTnc (2): A7sIIA15_00185 [ASY19343.1]; A7sIIA15_06585 (fragment) [ASY20492.1]
CE14 (1): A7sIIA15_05570 [ASY20310.1]
CBM48+GH13 (2): A7sIIA15_02255 [ASY19714.1]; A7sIIA15_01735 [ASY19621.1]

The entry described above is Candidatus Planktophila vernalis.